Organism: Alcanivorax borkumensis SK2, genome GCF_000009365.1 (Gammaproteobacteria); 9 of 18 orthologous groups of one pathway present.

- GlpA, Glycerol-3-phosphate dehydrogenase (COG0578; EC 1.1.5.3): ABO_RS07295 (WP_011588689.1, 519 aa), ABO_RS12785 (WP_011589774.1, 402 aa)
- GpsA, Glycerol-3-phosphate dehydrogenase (COG0240; EC 1.1.1.94): ABO_RS07715 (WP_011588769.1, 343 aa)
- Dxr, 1-deoxy-D-xylulose 5-phosphate reductoisomerase (COG0743; EC 1.1.1.267): ABO_RS05940 (WP_011588432.1, 404 aa)
- IspA, Geranylgeranyl pyrophosphate synthase (COG0142; EC 2.5.1.10): ABO_RS02340 (WP_041704811.1, 323 aa), ABO_RS11120 (WP_011589443.1, 302 aa)
- IspD, 2-C-methyl-D-erythritol 4-phosphate cytidylyltransferase (COG1211; EC 2.7.7.60): ABO_RS06025 (WP_101234982.1, 240 aa)
- IspE, 4-diphosphocytidyl-2-C-methyl-D-erythritol 2-phosphate synthase (COG1947; EC 2.7.1.148): ABO_RS02700 (WP_011587805.1, 301 aa)
- IspF, 2-C-methyl-D-erythritol 2,4-cyclodiphosphate synthase (COG0245; EC 4.6.1.12): ABO_RS06030 (WP_011588450.1, 160 aa)
- IspG, 4-hydroxy-3-methylbut-2-enyl diphosphate synthase IspG/GcpE (COG0821; EC 1.17.7.1;EC 1.17.7.3): ABO_RS09575 (WP_011589139.1, 372 aa)
- IspH, 4-Hydroxy-3-methylbut-2-enyl diphosphate reductase IspH (COG0761; EC 1.17.7.4): ABO_RS02395 (WP_011587748.1, 311 aa)
Not found in this genome: DAK1 (COG2376), GldA (COG0371), PksG (COG3425), HMG1 (COG1257), ERG12 (COG1577), ERG8 (COG3890), MVD1 (COG3407), Idi (COG1443), LldD (COG1304)

Pathway or system: Isoprenoid biosynthesis.
